One subsystem of EMBL GEMs Dysgonomonas capnocytophagoides DSM 22835, a genome-scale metabolic model of Dysgonomonas capnocytophagoides DSM 22835: 24 reactions and 18 genes.
The model file names no subsystems; reactions are grouped by the subsystem or pathway that their identifiers have in BiGG, VMH, KEGG or MetaCyc, so a group may be only a fragment of its pathway.

1. 4-aminobutyrate transaminase, EC 2.6.1.19
   4-Aminobutanoate + 2-Oxoglutarate => L-Glutamate + Succinic semialdehyde  (cytosol)
   Genes: WP_026626343.1

2. N-acetylglutamate synthase, EC 2.3.1.1
   Acetyl-CoA + L-Glutamate => N-Acetyl-L-glutamate + CoA + H+  (cytosol)
   Genes: WP_026627715.1

3. Acetylglutamate kinase, EC 2.7.2.8
   N-Acetyl-L-glutamate + ATP => N-Acetyl-L-glutamyl 5-phosphate + ADP  (cytosol)
   Genes: WP_026627252.1

4. N-acetyl-g-glutamyl-phosphate reductase, EC 1.2.1.38
   N-Acetyl-L-glutamate 5-semialdehyde + NADP+ + Phosphate <=> N-Acetyl-L-glutamyl 5-phosphate + H+ + NADPH  (cytosol)
   Genes: argC [WP_026625200_1]

5. Acetylornithine transaminase, EC 2.6.1.11
   N2-Acetyl-L-ornithine + 2-Oxoglutarate <=> N-Acetyl-L-glutamate 5-semialdehyde + L-Glutamate  (cytosol)
   Genes: WP_026625198.1

6. N-acetylornithine deacetylase
   N-Acetyl-L-glutamate 5-semialdehyde + H2O => Acetate + L-Glutamate 5-semialdehyde  (cytosol)
   Genes: WP_026627100.1

7. L-glutamate 5-semialdehyde dehydratase (spontaneous)
   L-Glutamate 5-semialdehyde => 1-Pyrroline-5-carboxylate + H+ + H2O  (cytosol)
   Genes: none (spontaneous)

8. 1-pyrroline-5-carboxylate dehydrogenase, EC 1.5.1.12
   1-Pyrroline-5-carboxylate + 2 H2O + NAD+ => L-Glutamate + H+ + NADH  (cytosol)
   Genes: WP_026627393.1

9. Glutamate 5-kinase, EC 2.7.2.11
   ATP + L-Glutamate => ADP + L-Glutamate 5-phosphate  (cytosol)
   Genes: WP_026625100.1

10. Glutamate-5-semialdehyde dehydrogenase, EC 1.2.1.41
   L-Glutamate 5-phosphate + H+ + NADPH => L-Glutamate 5-semialdehyde + NADP+ + Phosphate  (cytosol)
   Genes: WP_026625099.1

11. Glutamate 5 semialdehyde dehydrogenase, EC 1.2.1.41
   L-Glutamate 5-phosphate + H+ + NADH => L-Glutamate 5-semialdehyde + NAD+ + Phosphate  (cytosol)
   Genes: WP_026625099.1

12. Pyrroline-5-carboxylate reductase, EC 1.5.1.2
   1-Pyrroline-5-carboxylate + 2 H+ + NADPH => NADP+ + L-Proline  (cytosol)
   Genes: WP_026625280.1

13. Proline dehydrogenase, EC 1.5.99.8
   FAD + L-Proline => 1-Pyrroline-5-carboxylate + FADH2 + H+  (cytosol)
   Genes: WP_026627393.1

14. Pyrroline-5-carboxylate reductase(nadh), EC 1.5.99.8
   1-Pyrroline-5-carboxylate + 2 H+ + NADH => NAD+ + L-Proline  (cytosol)
   Genes: WP_026625280.1

15. Succinate-semialdehyde dehydrogenase (NAD), EC 1.2.1.24
   H2O + NAD+ + Succinic semialdehyde => 2 H+ + NADH + Succinate  (cytosol)
   Genes: AABJ51_RS16445 [WP_035332540_1]

16. Succinate-semialdehyde dehydrogenase (NADP), EC 1.2.1.79
   H2O + NADP+ + Succinic semialdehyde => 2 H+ + NADPH + Succinate  (cytosol)
   Genes: AABJ51_RS16445 [WP_035332540_1]

17. Acetylornithine deacetylase, EC 3.5.1.16
   N2-Acetyl-L-ornithine + H2O => Acetate + Ornithine  (cytosol)
   Genes: WP_026627100.1

18. Ornithine carbamoyltransferase, EC 2.1.3.3
   Carbamoyl phosphate + Ornithine <=> L-Citrulline + H+ + Phosphate  (cytosol)
   Genes: WP_026627422.1

19. Argininosuccinate synthase, EC 6.3.4.5
   L-Aspartate + ATP + L-Citrulline => AMP + N(omega)-(L-Arginino)succinate + H+ + Diphosphate  (cytosol)
   Genes: WP_026625201.1

20. Argininosuccinate lyase, EC 4.3.2.1
   N(omega)-(L-Arginino)succinate <=> L-Arginine + Fumarate  (cytosol)
   Genes: WP_026626862.1

21. Arginine decarboxylase, EC 4.1.1.19
   L-Arginine + H+ => Agmatine + CO2  (cytosol)
   Genes: speA [WP_026626899_1]

22. Ornithine transaminase, EC 2.6.1.13
   2-Oxoglutarate + Ornithine => L-Glutamate + L-Glutamate 5-semialdehyde  (cytosol)
   Genes: WP_026625198.1

23. Aminopeptidase (pro-gly)
   H2O + L-Prolinylglycine => Glycine + L-Proline  (cytosol)
   Genes: WP_026627108.1

24. Carbamoyl-phosphate synthase (glutamine-hydrolysing), EC 6.3.5.5
   2 ATP + L-Glutamine + H2O + Bicarbonate => 2 ADP + Carbamoyl phosphate + L-Glutamate + 2 H+ + Phosphate  (cytosol)
   Genes: WP_026627809.1 or (WP_026627809.1 and carA [WP_026627810_1])

Genes: WP_026626343.1, WP_026627252.1, WP_026627715.1, WP_026627100.1, WP_026625198.1, argC, WP_026627108.1, speA, WP_026626862.1, WP_026625201.1, WP_026627809.1, carA, WP_026625099.1, WP_026625100.1, WP_026627422.1, WP_026627393.1, WP_026625280.1, AABJ51_RS16445

Subsystem: Arginine and proline metabolism